D-myo-inositol (1,4,5)-trisphosphate biosynthesis in Heterosigma akashiwo
Subsystem of 16bestgem Heterosigma akashiwo, a genome-scale metabolic model of Heterosigma akashiwo. It holds 4 reactions and 16 genes.

reaction | equation | compartment | EC | gene rule | PMID
2.7.8.11-RXN | a CDP-diacylglycerol + myo-inositol → a 1-phosphatidyl-1D-myo-inositol + CMP + H+ | cytosol | - | H_akashiwo_Contig1863_1_1 and H_akashiwo_Contig1254_1_1 | -
1-phosphatidylinositol 4-kinase | a 1-phosphatidyl-1D-myo-inositol + ATP → ADP + H+ + a 1-phosphatidyl-1D-myo-inositol 4-phosphate | cytosol | - | (H_akashiwo_Contig1271_5_1) or (H_akashiwo_Contig100_3_1) or (H_akashiwo_Contig588_4_1) | -
1-phosphatidylinositol-4-phosphate 5-kinase | a 1-phosphatidyl-1D-myo-inositol 4-phosphate + ATP → a 1-phosphatidyl-1D-myo-inositol 4,5-bisphosphate + ADP + H+ | cytosol | - | (H_akashiwo_Contig127_19_1) or (H_akashiwo_Contig718_1_1 and H_akashiwo_Contig718_2_1 and H_akashiwo_Contig1457_5_1) or (H_akashiwo_Contig424_8_1) or (H_akashiwo_Contig747_6_1 and H_akashiwo_Contig69_16_1) | -
1-phosphatidyl-1D-myo-inositol-4,5-bisphosphate inositoltrisphosphohydrolase | a 1-phosphatidyl-1D-myo-inositol 4,5-bisphosphate + H2O → a 1,2-diacyl-sn-glycerol + D-myo-inositol (1,4,5)-trisphosphate + H+ | cytosol | - | (H_akashiwo_Contig2356_1_1 and H_akashiwo_Contig2356_3_1) or (H_akashiwo_Contig1428_5_1) or (H_akashiwo_Contig41_3_1) | -

Genes: H_akashiwo_Contig1271_5_1, H_akashiwo_Contig100_3_1, H_akashiwo_Contig588_4_1, H_akashiwo_Contig127_19_1, H_akashiwo_Contig718_1_1, H_akashiwo_Contig718_2_1, H_akashiwo_Contig1457_5_1, H_akashiwo_Contig424_8_1, H_akashiwo_Contig747_6_1, H_akashiwo_Contig69_16_1, H_akashiwo_Contig1863_1_1, H_akashiwo_Contig1254_1_1, H_akashiwo_Contig2356_1_1, H_akashiwo_Contig2356_3_1, H_akashiwo_Contig1428_5_1, H_akashiwo_Contig41_3_1